Fructose and mannose metabolism - Thermoplasma volcanium
KEGG pathway tvo00051
Organism: Thermoplasma volcanium (Prokaryotes > Archaea > Thermoplasmatota > Thermoplasma)
Genes are placed on KEGG's reference pathway by orthology. The organism may not use every step.
Class: Metabolism > Carbohydrate metabolism

[GDP-Man biosynthesis, Fru-6P => GDP-Man (module M01000, complete in this genome)]
1) D-Fructose 6-phosphate <=> D-Mannose 6-phosphate. D-Mannose 6-phosphate <=> D-Fructose 6-phosphate (R00772, EC 5.3.1.8). Catalysed by glucose/mannose-6-phosphate isomerase: TVG1514630.
2) D-Mannose 6-phosphate <=> D-Mannose 1-phosphate (R01818, EC 5.4.2.8). Catalysed by phosphomannomutase / phosphoglucomutase: TVG0612677.
3) D-Mannose 1-phosphate => GDP-mannose. GTP + D-Mannose 1-phosphate <=> Diphosphate + GDP-mannose (R00885, EC 2.7.7.13). Catalysed by mannose-1-phosphate guanylyltransferase: TVG0079558.

[Further reactions]
  D-Fructose 1,6-bisphosphate => D-Fructose 6-phosphate. D-Fructose 1,6-bisphosphate + H2O <=> D-Fructose 6-phosphate + Orthophosphate (R00762, EC 3.1.3.11). Catalysed by fructose 1,6-bisphosphate aldolase/phosphatase: TVG1520544.
  D-Fructose 1,6-bisphosphate <=> D-Glyceraldehyde 3-phosphate. D-Fructose 1,6-bisphosphate <=> Glycerone phosphate + D-Glyceraldehyde 3-phosphate (R01068, EC 4.1.2.13). Catalysed by fructose 1,6-bisphosphate aldolase/phosphatase: TVG1520544.
  D-Glyceraldehyde 3-phosphate <=> Glycerone phosphate (R01015, EC 5.3.1.1). Catalysed by triosephosphate isomerase (TIM): TVG1351870.
  D-Fructose 1-phosphate <=> Glycerone phosphate + D-Glyceraldehyde (R02568, EC 4.1.2.13). Catalysed by fructose 1,6-bisphosphate aldolase/phosphatase: TVG1520544.
  L-Rhamnofuranose => L-Rhamnono-1,4-lactone. L-Rhamnofuranose + NAD+ <=> L-Rhamnono-1,4-lactone + NADH + H+ (R03942, EC 1.1.1.173). Catalysed by L-rhamnose 1-dehydrogenase: TVG0436799.
  L-Fuculose 1-phosphate => (S)-Lactaldehyde + Glycerone phosphate. L-Fuculose 1-phosphate <=> Glycerone phosphate + (S)-Lactaldehyde (R02262, EC 4.1.2.17). Catalysed by L-fuculose-phosphate aldolase: TVG1526682.
  L-Rhamnose => L-Rhamnono-1,4-lactone. L-Rhamnose + NADP+ <=> L-Rhamnono-1,4-lactone + NADPH + H+ (R10788, EC 1.1.1.377, 1.1.1.378). Catalysed by L-rhamnose 1-dehydrogenase: TVG0436799.
  L-Rhamnose => L-Rhamnono-1,4-lactone. L-Rhamnose + NAD+ <=> L-Rhamnono-1,4-lactone + NADH + H+ (R10995, EC 1.1.1.378). Catalysed by L-rhamnose 1-dehydrogenase: TVG0436799.

[Modules complete in this genome]
  GDP-Man biosynthesis, Fru-6P => GDP-Man (M01000)
